A KEGG organism pathway
Organism: Anguilla anguilla (European eel) (Eukaryotes > Animals > Fishes > other Teleostei)
Projected from a reference pathway through KEGG orthologs, so not all of it need apply to this organism.

[Genes]
  pole3 (118207042): DNA polymerase epsilon subunit 3 [K02326; EC 2.7.7.7]
  ruvbl1 (118208339): ruvB-like 1 [K04499; EC 5.6.2.4]
  uchl5 (118225909): ubiquitin carboxyl-terminal hydrolase isozyme L5 [K05610; EC 3.4.19.12]
  118216518: actin, cytoplasmic 2 [K05692]
  118220678: actin, cytoplasmic 1 [K05692]
  118214206: histone deacetylase 1-like isoform X1 [K06067; EC 3.5.1.98]
  118230782: histone deacetylase 2 [K06067; EC 3.5.1.98]
  118233348: probable histone deacetylase 1-B [K06067; EC 3.5.1.98]
  trrap (118220652): transformation/transcription domain-associated protein isoform X1 [K08874]
  118229905: transcriptional repressor protein YY1-like [K09201]
  yy1a (118237178): transcriptional repressor protein YY1a [K09201]
  118210702: histone-binding protein RBBP4 isoform X1 [K10752]
  rbbp7 (118223832): histone-binding protein RBBP7 isoform X1 [K10752]
  rbbp4 (118232767): histone-binding protein RBBP4 isoform X1 [K10752]
  118206221: histone H2A.V [K11251]
  118209516: histone H2A-like [K11251]
  118212323: histone H2A-like [K11251]
  118212478: histone H2A.V [K11251]
  118214982: histone H2A-like [K11251]
  118214983: histone H2A [K11251]
  118215115: histone H2A [K11251]
  118216305: histone H2A-like [K11251]
  118216306: histone H2A-like [K11251]
  118216312: histone H2A [K11251]
  118216313: histone H2A-like [K11251]
  118217642: core histone macro-H2A.2 [K11251]
  118219655: histone H2A [K11251]
  118219656: histone H2A [K11251]
  118219657: histone H2A [K11251]
  118220017: histone H2A [K11251]
  118220018: histone H2A [K11251]
  118220019: histone H2A [K11251]
  118220021: histone H2A [K11251]
  118221646: histone H2A-like [K11251]
  118221651: histone H2A-like [K11251]
  118226988: histone H2A.Z [K11251]
  118231304: histone H2A.Z [K11251]
  118233721: histone H2A-like [K11251]
  118234365: late histone H2A.2.2-like [K11251]
  118234370: late histone H2A.2.2 [K11251]
  118235553: histone H2AX [K11251]
  118235662: histone H2A [K11251]
  118236388: core histone macro-H2A.1 isoform X1 [K11251]
  kat5b (118224043): histone acetyltransferase KAT5b isoform X1 [K11304; EC 2.3.1.48]
  118236644: histone acetyltransferase KAT5 [K11304; EC 2.3.1.48]
  ing3 (118232607): inhibitor of growth protein 3 [K11319]
  ep400 (118237470): E1A-binding protein p400 isoform X1 [K11320; EC 5.6.2.-]
  118222452: bromodomain-containing protein 8 [K11321]
  118236004: bromodomain-containing protein 8 isoform X1 [K11321]
  epc2 (118224138): enhancer of polycomb homolog 2 isoform X1 [K11322]
  118225441: enhancer of polycomb homolog 1-like isoform X1 [K11322]
  118234008: enhancer of polycomb homolog 1-like isoform X1 [K11322]
  dmap1 (118224975): DNA methyltransferase 1-associated protein 1 [K11324]
  118230859: DNA methyltransferase 1-associated protein 1-like [K11324]
  ruvbl2 (118235022): ruvB-like 2 [K11338; EC 5.6.2.3]
  morf4l1 (118215593): mortality factor 4-like protein 1 isoform X1 [K11339]
  actl6a (118224509): actin-like protein 6A isoform X1 [K11340]
  yeats4 (118219388): YEATS domain-containing protein 4 [K11341]
  mrgbp (118207793): MRG/MORF4L-binding protein isoform X1 [K11343]
  118211469: MRG/MORF4L-binding protein-like isoform X1 [K11343]
  meaf6 (118219559): chromatin modification-related protein MEAF6 isoform X1 [K11344]
  mbd2 (118212874): methyl-CpG-binding domain protein 2 [K11590]
  mbd3b (118225534): methyl-CpG-binding domain protein 3b isoform X1 [K11591]
  118230323: methyl-CpG-binding domain protein 3-like isoform X1 [K11591]
  chd3 (118224142): chromodomain-helicase-DNA-binding protein 3 isoform X1 [K11642; EC 5.6.2.-]
  118236630: chromodomain-helicase-DNA-binding protein 3-like isoform X1 [K11642; EC 5.6.2.-]
  chd4b (118229532): chromodomain-helicase-DNA-binding protein 4 isoform X1 [K11643; EC 5.6.2.-]
  118234048: chromodomain-helicase-DNA-binding protein 4-like isoform X1 [K11643; EC 5.6.2.-]
  smarca4a (118216465): SWI/SNF related, matrix associated, actin dependent regulator of chromatin, subfamily a, member 4a isoform X1 [K11647; EC 5.6.2.-]
  118220837: transcription activator BRG1 isoform X1 [K11647; EC 5.6.2.-]
  smarca2 (118237479): probable global transcription activator SNF2L2 isoform X1 [K11647; EC 5.6.2.-]
  118206270: SWI/SNF-related matrix-associated actin-dependent regulator of chromatin subfamily B member 1-A isoform X1 [K11648]
  smarcb1b (118212787): SWI/SNF-related matrix-associated actin-dependent regulator of chromatin subfamily B member 1b isoform X1 [K11648]
  smarcc2 (118211336): SWI/SNF complex subunit SMARCC2 [K11649]
  smarcc1b (118233679): SWI/SNF complex subunit SMARCC1b isoform X1 [K11649]
  smarcc1a (118236137): SWI/SNF complex subunit SMARCC1 isoform X1 [K11649]
  118208282: SWI/SNF-related matrix-associated actin-dependent regulator of chromatin subfamily D member 1 [K11650]
  118211277: SWI/SNF-related matrix-associated actin-dependent regulator of chromatin subfamily D member 1-like [K11650]
  smarcd2 (118221283): SWI/SNF-related matrix-associated actin-dependent regulator of chromatin subfamily D member 2 [K11650]
  118226061: SWI/SNF-related matrix-associated actin-dependent regulator of chromatin subfamily D member 3 isoform X1 [K11650]
  118233592: SWI/SNF-related matrix-associated actin-dependent regulator of chromatin subfamily D member 3-like isoform X1 [K11650]
  smarce1 (118216366): SWI/SNF-related matrix-associated actin-dependent regulator of chromatin subfamily E member 1 [K11651]
  actl6b (118222441): actin-like protein 6B [K11652]
  118208719: AT-rich interactive domain-containing protein 1B-like [K11653]
  arid1b (118230105): AT-rich interactive domain-containing protein 1B isoform X1 [K11653]
  arid1ab (118233365): AT-rich interactive domain-containing protein 1A [K11653]
  arid1aa (118234467): LOW QUALITY PROTEIN: AT-rich interactive domain-containing protein 1A [K11653]
  smarca5 (118232127): SWI/SNF-related matrix-associated actin-dependent regulator of chromatin subfamily A member 5 [K11654; EC 5.6.2.-]
  baz1a (118228122): bromodomain adjacent to zinc finger domain protein 1A isoform X1 [K11655]
  chrac1 (118234584): chromatin accessibility complex protein 1 [K11656]
  rsf1a (118210260): remodeling and spacing factor 1 isoform X1 [K11657]
  rsf1b.1 (118234922): remodeling and spacing factor 1 [K11657]
  118210147: tyrosine-protein kinase BAZ1B-like isoform X1 [K11658]
  118235949: tyrosine-protein kinase BAZ1B-like isoform X1 [K11658]
  118210442: metastasis-associated protein MTA1-like isoform X1 [K11660]
  118218114: metastasis-associated protein MTA3-like isoform X1 [K11660]
  118220941: metastasis-associated protein MTA3-like isoform X1 [K11660]
  mta2 (118223387): metastasis-associated protein MTA2 [K11660]
  118236547: metastasis-associated protein MTA2-like [K11660]
  mta1 (118237184): metastasis-associated protein MTA1 [K11660]
  srcap (118220563): helicase SRCAP isoform X1 [K11661; EC 5.6.2.-]
  actr6 (118231087): actin-related protein 6 [K11662]
  znhit1 (118235353): zinc finger HIT domain-containing protein 1 [K11663]
  118233313: vacuolar protein sorting-associated protein 72 homolog isoform X1 [K11664]
  ino80 (118229630): chromatin-remodeling ATPase INO80 isoform X1 [K11665; EC 5.6.2.-]
  ino80b (118231557): INO80 complex subunit B isoform X1 [K11666]
  ino80c (118212146): INO80 complex subunit C isoform X1 [K11667]
  118214084: INO80 complex subunit D-like isoform X1 [K11668]
  118222912: INO80 complex subunit D-like [K11668]
  ino80e (118213973): INO80 complex subunit E isoform X1 [K11669]
  tfpt (118208533): TCF3 fusion partner [K11670]
  nfrkb (118235963): nuclear factor related to kappa-B-binding protein isoform X1 [K11671]
  actr5 (118208070): actin-related protein 5 [K11672]
  actr8 (118207366): actin-related protein 8 [K11673]
  mcrs1 (118208274): microspherule protein 1 isoform X1 [K11674]
  brd7 (118215075): bromodomain-containing protein 7 isoform X1 [K11723]
  smarca1 (118236146): probable global transcription activator SNF2L1 [K11727; EC 5.6.2.-]
  bptf (118220407): nucleosome-remodeling factor subunit BPTF [K11728]
  118207648: protein polybromo-1-like isoform X1 [K11757]
  118211774: protein polybromo-1-like isoform X1 [K11757]
  arid2 (118231543): LOW QUALITY PROTEIN: AT-rich interactive domain-containing protein 2 [K11765]
  118222473: zinc finger protein ubi-d4-like [K13196]
  118235942: zinc finger protein ubi-d4-like isoform X1 [K13196]
  118207614: bromodomain adjacent to zinc finger domain protein 2A-like isoform X1 [K15224]
  118211171: bromodomain adjacent to zinc finger domain protein 2A-like isoform X1 [K15224]
  118207714: calcium-responsive transactivator-like isoform X1 [K15623]
  118226198: protein SSXT-like isoform X1 [K15623]
  ss18 (118232714): protein SSXT isoform X1 [K15623]
  brd9 (118209902): bromodomain-containing protein 9 isoform X1 [K22184]
  phf10 (118218276): PHD finger protein 10 isoform X1 [K22197]
  dpf1 (118208804): zinc finger protein neuro-d4 isoform X1 [K22198]
  118228387: zinc finger protein DPF3-like isoform X1 [K22198]
  dpf3 (118230036): zinc finger protein DPF3 isoform X1 [K22198]
  118206695: transcriptional repressor p66-beta-like [K23194]
  gatad2ab (118224556): LOW QUALITY PROTEIN: GATA zinc finger domain containing 2Ab [K23194]
  118230575: transcriptional repressor p66-alpha-like [K23194]
  gatad2b (118233870): LOW QUALITY PROTEIN: transcriptional repressor p66-beta [K23194]
  phf11 (118213936): uncharacterized protein phf11 isoform X1 [K23310]
  phf6 (118222169): PHD finger protein 6 [K23310]
  118235634: PHD finger protein 6-like isoform X1 [K23310]
  zgc:92664 (118223345): chromatin complexes subunit BAP18 isoform X1 [K23406]
  bacc1 (118236666): chromatin complexes subunit BAP18 isoform X1 [K23406]
  118209801: B-cell CLL/lymphoma 7 protein family member B-A-like [K25605]
  118213392: B-cell CLL/lymphoma 7 protein family member A-like isoform X1 [K25605]
  bcl7ba (118234886): B-cell CLL/lymphoma 7 protein family member B-A isoform X1 [K25605]
  118237550: B-cell CLL/lymphoma 7 protein family member A-like isoform X1 [K25605]
  bicra (118210163): BRD4-interacting chromatin-remodeling complex-associated protein isoform X1 [K25612]
  118235533: LOW QUALITY PROTEIN: BRD4-interacting chromatin-remodeling complex-associated protein-like [K25612]
  118218179: BRD4-interacting chromatin-remodeling complex-associated protein-like [K25613]
  bicral (118220842): BRD4-interacting chromatin-remodeling complex-associated protein-like isoform X1 [K25613]
  118231133: LOW QUALITY PROTEIN: cat eye syndrome critical region protein 2 [K25830]
  118214560: bromodomain adjacent to zinc finger domain protein 2B-like [K26167]
  baz2ba (118222982): bromodomain adjacent to zinc finger domain protein 2B isoform X1 [K26167]
  118212837: cyclin-dependent kinase 2-associated protein 1 isoform X1 [K26454]
  118237570: cyclin-dependent kinase 2-associated protein 1-like isoform X1 [K26454]
  cdk2ap2 (118227240): cyclin-dependent kinase 2-associated protein 2 [K26455]

Name of this pathway: ATP-dependent chromatin remodeling - Anguilla anguilla (European eel)
KEGG pathway aang03082
Class: Genetic Information Processing > Chromosome
